UMP biosynthesis via de novo pathway in Candidatus Vecturithrix granuli

Class: Pyrimidine metabolism. Proteins placed by automatic annotation (unreviewed entries).

Sub-pathway: (S)-dihydroorotate from bicarbonate
Step 1 of 3: carbamoyl-phosphate synthase (glutamine-hydrolyzing) (EC 6.3.5.5); glutaminase (EC 3.5.1.2). Genes: carA (U27_01612, A0A0S6WAU5)
  hydrogencarbonate + L-glutamine + 2 ATP + H2O = carbamoyl phosphate + L-glutamate + 2 ADP + phosphate + 2 H(+) [RHEA:18633]
  L-glutamine + H2O = L-glutamate + NH4(+) [RHEA:15889]
Step 2 of 3: aspartate carbamoyltransferase (EC 2.1.3.2). Genes: U27_04543 (A0A081BZ21)
  carbamoyl phosphate + L-aspartate = N-carbamoyl-L-aspartate + phosphate + H(+) [RHEA:20013]

Sub-pathway: UMP from orotate
Step 1 of 2: orotate phosphoribosyltransferase (EC 2.4.2.10). Genes: pyrE (U27_05262, A0A081C134)
  orotidine 5'-phosphate + diphosphate = orotate + 5-phospho-alpha-D-ribose 1-diphosphate [RHEA:10380]
Step 2 of 2: orotidine-5'-phosphate decarboxylase (EC 4.1.1.23). Genes: pyrF (U27_05260, A0A081C132)
  orotidine 5'-phosphate + H(+) = UMP + CO2 [RHEA:11596]

Not placed at a step:
Other members. Genes: U27_04273 (A0A081BYA3), U27_05261 (A0A081C133), U27_06230 (A0A081C3U8)
